Organism: Saccharothrix variisporea. Proteins placed by automatic annotation (unreviewed entries).

Sub-pathway: FMN from riboflavin (ATP route)
Step 1 of 1: riboflavin kinase (EC 2.7.1.26); FAD synthase (EC 2.7.7.2). Genes: DFJ66_6467 (A0A495XFT7)
  riboflavin + ATP = FMN + ADP + H(+) [RHEA:14357]
  FMN + ATP + H(+) = FAD + diphosphate [RHEA:17237]

Pathway: FMN biosynthesis (cofactor biosynthesis) in Saccharothrix variisporea.
